Organism: Myripristis murdjan. Proteins placed by automatic annotation (unreviewed entries).

Sub-pathway: acetoacetate from (S)-3-hydroxy-3-methylglutaryl-CoA
Step 1 of 1: hydroxymethylglutaryl-CoA lyase (EC 4.1.3.4). Genes: hmgcll1 (A0A667Y641), hmgcl (A0A667ZSD5)
  (3S)-3-hydroxy-3-methylglutaryl-CoA = acetoacetate + acetyl-CoA [RHEA:24404]

Pathway: (S)-3-hydroxy-3-methylglutaryl-CoA degradation (metabolic intermediate metabolism) in Myripristis murdjan.
